Organism: Homo sapiens

Components:
- ARHGEF18 (Rho guanine nucleotide exchange factor 18, UniProt Q6ZSZ5)
- PLD6 (Mitochondrial cardiolipin hydrolase, UniProt Q8N2A8)
- MAGEE2 (Melanoma-associated antigen E2, UniProt Q8TD90)

hu.MAP: huMAP3_12370.1
Evidence: machine learning method evidence used in automatic assertion (ECO:0008004)

Complex: Predicted complex ARHGEF18-MAGEE2-PLD6
Complex Portal accession: CPX-13303